Organism: Aestuariirhabdus litorea. Proteins placed by automatic annotation (unreviewed entries).

Sub-pathway: L-cysteine from L-serine
Step 2 of 2: cysteine synthase (EC 2.5.1.47). Genes: cysM (D0544_08800, A0A3P3VS91), cysK (D0544_05500, A0A3P3VSV1)
  O-acetyl-L-serine + hydrogen sulfide = L-cysteine + acetate [RHEA:14829]

Pathway: L-cysteine biosynthesis (amino-acid biosynthesis) in Aestuariirhabdus litorea.
